Glyoxylate and dicarboxylate metabolism in Geminicoccus roseus DSM 18922
Subsystem of EMBL GEMs Geminicoccus roseus DSM 18922, a genome-scale metabolic model of Geminicoccus roseus DSM 18922. It holds 3 reactions and 5 genes.
The model file names no subsystems; reactions are grouped by the subsystem or pathway that their identifiers have in BiGG, VMH, KEGG or MetaCyc, so a group may be only a fragment of its pathway.

1. Glycolate oxidase (GLYCTO1), EC 1.1.3.15
   Glycolate + O2 => Glyoxylate + Hydrogen peroxide  (cytosol)
   Genes: WP_027133999.1 and WP_027134000.1 and WP_027134001.1

2. Glyoxylate oxidase (GLXO1)
   Glyoxylate + H2O + NAD+ => 2 H+ + NADH + Oxalate  (cytosol)
   Genes: WP_027135107.1

3. Glycine oxidase (GLYO1), EC 1.4.3.19, 1.4.3.3
   Glycine + H2O + O2 => Glyoxylate + Hydrogen peroxide + Ammonium  (cytosol)
   Genes: WP_027134180.1